Organism: Bauldia litoralis. Proteins placed by automatic annotation (unreviewed entries).

Member: thymidylate synthase (EC 2.1.1.45). Genes: thyA (SAMN02982931_03010, A0A1G6D4M2)
  dUMP + (6R)-5,10-methylene-5,6,7,8-tetrahydrofolate = 7,8-dihydrofolate + dTMP [RHEA:12104]

Pathway: dTTP biosynthesis (pyrimidine metabolism) in Bauldia litoralis.
